MapMan bin: Cell cycle organisation > cell cycle control > cyclin-dependent regulation > cyclin activities > cyclin (CYCC)
Species: Panicum hallii
Database: MapMan bin assignment (PLAZA 5.0)
Identifier: 13.1.1.1.3
Parent bin: Cell cycle organisation > cell cycle control > cyclin-dependent regulation > cyclin activities

Genes assigned to this bin (1):
- Pahal.2G322400
